Methylglyoxal Metabolism in Streptomyces catenulae NRRL B 2342
Subsystem of EMBL GEMs Streptomyces catenulae NRRL B 2342, a genome-scale metabolic model of Streptomyces catenulae NRRL B 2342. It holds 4 reactions and 6 genes.
The model file names no subsystems; reactions are grouped by the subsystem or pathway that their identifiers have in BiGG, VMH, KEGG or MetaCyc, so a group may be only a fragment of its pathway.

1. Methylglyoxal synthase (MGSA), EC 4.2.3.3
   Dihydroxyacetone phosphate → Methylglyoxal + Phosphate  (cytosol)
   Genes: WP_030280486.1 (can also be spontaneous)

2. Aldose reductase (methylglyoxal) (ALR2), EC 1.1.1.-
   H+ + Methylglyoxal + NADPH → Acetol + NADP+  (cytosol)
   Genes: WP_030280517.1 or WP_051739910.1

3. Lactoylglutathione lyase (LGTHL), EC 4.4.1.5
   Reduced glutathione + Methylglyoxal → (R)-S-Lactoylglutathione  (cytosol)
   Genes: WP_030280058.1

4. Hydroxyacylglutathione hydrolase (GLYOX), EC 3.1.2.6
   H2O + (R)-S-Lactoylglutathione → Reduced glutathione + H+ + D-Lactate  (cytosol)
   Genes: WP_030282917.1 or WP_030288792.1

Genes: WP_030280517.1, WP_051739910.1, WP_030282917.1, WP_030288792.1, WP_030280058.1, WP_030280486.1